One subsystem of EMBL GEMs Piscicoccus intestinalis NBRC 104926, a genome-scale metabolic model of Piscicoccus intestinalis NBRC 104926: 8 reactions and 14 genes.
The model file names no subsystems; reactions are grouped by the subsystem or pathway that their identifiers have in BiGG, VMH, KEGG or MetaCyc, so a group may be only a fragment of its pathway.

- L-Alanine ⇌ D-Alanine in the cytosol. Alanine racemase (EC 5.1.1.1), encoded by WP_068434040.1.
- D-Alanine + Flavin adenine dinucleotide oxidized + H2O → Flavin adenine dinucleotide reduced + Ammonium + Pyruvate in the cytosol. D-Amino acid dehydrogenase (EC 1.4.99.1), encoded by WP_068428442.1 or WP_068433570.1.
- 2-Oxoglutarate + L-Alanine ⇌ L-Glutamate + Pyruvate in the cytosol. L-alanine transaminase (EC 2.6.1.2), encoded by WP_068427153.1 or WP_068433086.1 or WP_084343267.1.
- 2-Oxoglutarate + L-Aspartate ⇌ L-Glutamate + Oxaloacetate in the cytosol. Aspartate transaminase (EC 2.6.1.1), encoded by WP_068427153.1 or WP_068427579.1 or WP_068432912.1 or WP_068433086.1 or WP_084343466.1.
- L-Alanine + Oxaloacetate ⇌ L-Aspartate + Pyruvate in the cytosol. E L-alanine-alpha-keto acid aminotransferase (EC 2.6.1.12), encoded by WP_068426128.1.
- L-Aspartate + ATP + L-Glutamine + H2O → AMP + L-Asparagine + L-Glutamate + H+ + Diphosphate in the cytosol. Asparagine synthase (glutamine-hydrolysing) (EC 6.3.5.4), encoded by WP_068426588.1 or WP_068431037.1.
- L-Asparagine + H2O → L-Aspartate + Ammonium in the cytosol. L-asparaginase (EC 3.5.1.38), encoded by WP_068433815.1.
- L-Aspartate + H2O + O2 → Hydrogen peroxide + Ammonium + Oxaloacetate in the cytosol. L-aspartate oxidase (EC 1.4.3.2), encoded by WP_068432428.1.

Genes: WP_068434040.1, WP_068427153.1, WP_068433086.1, WP_084343267.1, WP_068433815.1, WP_068426588.1, WP_068431037.1, WP_068432428.1, WP_068427579.1, WP_068432912.1, WP_084343466.1, WP_068426128.1, WP_068428442.1, WP_068433570.1

Subsystem: Alanine and Aspartate Metabolism